# Fructose and mannose metabolism - Bifidobacterium eulemuris
KEGG pathway beu00051
Organism: Bifidobacterium eulemuris (Prokaryotes > Bacteria > Actinomycetota > Bifidobacterium)
The steps and any description are KEGG's general ones. This genome's genes are matched to them by orthology.
Class: Metabolism > Carbohydrate metabolism

[Reactions]
* D-Fructose => D-Fructose 6-phosphate. ATP + D-Fructose <=> ADP + D-Fructose 6-phosphate (R00760, EC 2.7.1.4). Catalysed by fructokinase: BE0216_00810, BE0216_11330.
* D-Fructose 1,6-bisphosphate <=> D-Glyceraldehyde 3-phosphate. D-Fructose 1,6-bisphosphate <=> Glycerone phosphate + D-Glyceraldehyde 3-phosphate (R01068, EC 4.1.2.13). Catalysed by fructose-bisphosphate aldolase, class II: fbaA (BE0216_06890).
* D-Glyceraldehyde 3-phosphate <=> Glycerone phosphate (R01015, EC 5.3.1.1). Catalysed by triosephosphate isomerase (TIM): BE0216_01560.
* D-Fructose 1-phosphate <=> Glycerone phosphate + D-Glyceraldehyde (R02568, EC 4.1.2.13). Catalysed by fructose-bisphosphate aldolase, class II: fbaA.
* 1,4-beta-D-Mannan => D-Mannose. 1,4-beta-D-Mannan + (n-1) H2O <=> n D-Mannose (R01332, EC 3.2.1.78). Catalysed by mannan endo-1,4-beta-mannosidase: BE0216_09925.
* alpha-D-Glucose <=> D-Fructose (R00878, EC 5.3.1.5). Catalysed by xylose isomerase: xylA (BE0216_10165).
